A KEGG organism pathway
Organism: Grimontia kaedaensis (Prokaryotes > Bacteria > other Gammaproteobacteria > Grimontia)
Derived from the reference map by orthology, which does not show that the pathway is active here.

## Reaction sequence 1
1. 5-Phospho-alpha-D-ribose 1-diphosphate <=> 1-(5-Phospho-D-ribosyl)-ATP. 1-(5-Phospho-D-ribosyl)-ATP + Diphosphate <=> ATP + 5-Phospho-alpha-D-ribose 1-diphosphate (R01071, EC 2.4.2.17). Catalysed by ATP phosphoribosyltransferase: hisG (K6Q96_05215).
2. 1-(5-Phospho-D-ribosyl)-ATP => Phosphoribosyl-AMP. 1-(5-Phospho-D-ribosyl)-ATP + H2O <=> Phosphoribosyl-AMP + Diphosphate (R04035, EC 3.6.1.31). Catalysed by phosphoribosyl-AMP cyclohydrolase / phosphoribosyl-ATP pyrophosphohydrolase: hisIE (K6Q96_05180).
3. Phosphoribosyl-AMP => 5-(5-Phospho-D-ribosylaminoformimino)-1-(5-phosphoribosyl)-imidazole-4-carboxamide. Phosphoribosyl-AMP + H2O <=> 5-(5-Phospho-D-ribosylaminoformimino)-1-(5-phosphoribosyl)-imidazole-4-carboxamide (R04037, EC 3.5.4.19). Catalysed by phosphoribosyl-AMP cyclohydrolase / phosphoribosyl-ATP pyrophosphohydrolase: hisIE.
4. 5-(5-Phospho-D-ribosylaminoformimino)-1-(5-phosphoribosyl)-imidazole-4-carboxamide <=> N-(5'-Phospho-D-1'-ribulosylformimino)-5-amino-1-(5''-phospho-D-ribosyl)-4-imidazolecarboxamide (R04640, EC 5.3.1.16). Catalysed by phosphoribosylformimino-5-aminoimidazole carboxamide ribotide isomerase: hisA (K6Q96_05190).
5. N-(5'-Phospho-D-1'-ribulosylformimino)-5-amino-1-(5''-phospho-D-ribosyl)-4-imidazolecarboxamide => D-erythro-1-(Imidazol-4-yl)glycerol 3-phosphate. N-(5'-Phospho-D-1'-ribulosylformimino)-5-amino-1-(5''-phospho-D-ribosyl)-4-imidazolecarboxamide + L-Glutamine <=> D-erythro-1-(Imidazol-4-yl)glycerol 3-phosphate + 1-(5'-Phosphoribosyl)-5-amino-4-imidazolecarboxamide + L-Glutamate (R04558, EC 4.3.2.10). Catalysed by imidazole glycerol-phosphate synthase subunit HisF: hisF (K6Q96_05185); imidazole glycerol-phosphate synthase subunit HisH: hisH (K6Q96_05195).
6. D-erythro-1-(Imidazol-4-yl)glycerol 3-phosphate => 3-(Imidazol-4-yl)-2-oxopropyl phosphate. D-erythro-1-(Imidazol-4-yl)glycerol 3-phosphate <=> 3-(Imidazol-4-yl)-2-oxopropyl phosphate + H2O (R03457, EC 4.2.1.19). Catalysed by imidazoleglycerol-phosphate dehydratase / histidinol-phosphatase: hisB (K6Q96_05200).
7. 3-(Imidazol-4-yl)-2-oxopropyl phosphate <=> L-Histidinol phosphate. L-Histidinol phosphate + 2-Oxoglutarate <=> 3-(Imidazol-4-yl)-2-oxopropyl phosphate + L-Glutamate (R03243, EC 2.6.1.9). Catalysed by histidinol-phosphate aminotransferase: hisC (K6Q96_05205).
8. L-Histidinol phosphate => L-Histidinol. L-Histidinol phosphate + H2O <=> L-Histidinol + Orthophosphate (R03013, EC 3.1.3.15). Catalysed by imidazoleglycerol-phosphate dehydratase / histidinol-phosphatase: hisB.
9. L-Histidinol => L-Histidinal. L-Histidinol + NAD+ <=> L-Histidinal + NADH + H+ (R03012, EC 1.1.1.23). Catalysed by histidinol dehydrogenase: hisD (K6Q96_05210).
10. L-Histidinal => L-Histidine. L-Histidinal + H2O + NAD+ <=> L-Histidine + NADH + H+ (R01163, EC 1.1.1.23). Catalysed by histidinol dehydrogenase: hisD.

## Reaction sequence 2 (genes listed for only part of it)
1. L-Histidine => Urocanate. L-Histidine <=> Urocanate + Ammonia (R01168, EC 4.3.1.3). Catalysed by histidine ammonia-lyase: hutH (K6Q96_08165).
2. Urocanate => 4-Imidazolone-5-propanoate. 4-Imidazolone-5-propanoate <=> Urocanate + H2O (R02914, EC 4.2.1.49). Catalysed by urocanate hydratase: K6Q96_08170.
3. 4-Imidazolone-5-propanoate => N-Formimino-L-glutamate. 4-Imidazolone-5-propanoate + H2O <=> N-Formimino-L-glutamate (R02288, EC 3.5.2.7). Catalysed by imidazolonepropionase: hutI (K6Q96_08180).
4. N-Formimino-L-glutamate => N-Formyl-L-glutamate. Reaction R02286. No gene is listed for this step.
5. N-Formyl-L-glutamate => L-Glutamate. Reaction R00525. No gene is listed for this step.
- Alternative to steps 4-5: N-Formimino-L-glutamate => L-Glutamate. N-Formimino-L-glutamate + H2O <=> L-Glutamate + Formamide (R02285, EC 3.5.3.8). Catalysed by formiminoglutamase: hutG (K6Q96_08175).

## Further reactions
- L-Glutamate + L-Cysteine => gamma-L-Glutamyl-L-cysteine. ATP + L-Glutamate + L-Cysteine <=> ADP + Orthophosphate + gamma-L-Glutamyl-L-cysteine (R00894, EC 6.3.2.2). Catalysed by glutamate---cysteine ligase: gshA (K6Q96_02755).
- N-Formyl-L-aspartate => L-Aspartate. N-Formyl-L-aspartate + H2O <=> Formate + L-Aspartate (R00526, EC 3.5.1.15). Catalysed by aspartoacylase: K6Q96_23025.

Name of this pathway: Histidine metabolism - Grimontia kaedaensis
KEGG pathway gkd00340
Class: Metabolism > Amino acid metabolism

## Modules complete in this genome
- Histidine biosynthesis, PRPP => histidine (M00026)
- Histidine degradation, histidine => N-formiminoglutamate => glutamate (M00045)
